Protein lipoylation via endogenous pathway in Pseudohaliea rubra DSM 19751

Class: Protein modification. Proteins placed by automatic annotation (unreviewed entries).

Sub-pathway: protein N(6)-(lipoyl)lysine from octanoyl-[acyl-carrier-protein]
Step 1 of 2: lipoyl(octanoyl) transferase (EC 2.3.1.181). Genes: lipB (HRUBRA_02830, A0A095VMH9)
  octanoyl-[ACP] + L-lysyl-[protein] = N(6)-octanoyl-L-lysyl-[protein] + holo-[ACP] + H(+) [RHEA:17665]
Step 2 of 2: lipoyl synthase (EC 2.8.1.8). Genes: lipA (HRUBRA_00348, A0A095XZG3)
  [[Fe-S] cluster scaffold protein carrying a second [4Fe-4S](2+) cluster] + N(6)-octanoyl-L-lysyl-[protein] + 2 oxidized [2Fe-2S]-[ferredoxin] + 2 S-adenosyl-L-methionine + 4 H(+) = [[Fe-S] cluster scaffold protein] + N(6)-[(R)-dihydrolipoyl]-L-lysyl-[protein] + 4 Fe(3+) + 2 hydrogen sulfide + 2 5'-deoxyadenosine + 2 L-methionine + 2 reduced [2Fe-2S]-[ferredoxin] [RHEA:16585]
